Starch and sucrose metabolism - Roseinatronobacter sp. S2
KEGG pathway pbae00500
Organism: Roseinatronobacter sp. S2 (Prokaryotes > Bacteria > Alphaproteobacteria > Roseinatronobacter)
Derived from the reference map by orthology, which does not show that the pathway is active here.
Class: Metabolism > Carbohydrate metabolism

Reactions
  D-Glucose 1-phosphate => UDP-glucose. UTP + D-Glucose 1-phosphate <=> Diphosphate + UDP-glucose (R00289, EC 2.7.7.9). Catalysed by UTP--glucose-1-phosphate uridylyltransferase: P8S53_07735, galU (P8S53_09645), P8S53_18025.
  D-Glucose 1-phosphate <=> D-Glucose 6-phosphate (R08639, EC 5.4.2.2). Catalysed by phosphoglucomutase: P8S53_13200.
  D-Glucose => D-Glucose 6-phosphate. ATP + D-Glucose <=> ADP + D-Glucose 6-phosphate (R00299, EC 2.7.1.2). Catalysed by glucokinase: P8S53_07595.
  D-Glucose 6-phosphate <=> D-Fructose 6-phosphate (R00771, EC 5.3.1.9). Catalysed by glucose-6-phosphate isomerase: pgi (P8S53_11015).
  Cellobiose => D-Glucose. Cellobiose + H2O <=> 2 D-Glucose (R00306, EC 3.2.1.21). Catalysed by beta-glucosidase: P8S53_15870.
  Cellodextrin => Cellobiose + D-Glucose. Cellodextrin + (n-2) H2O <=> (n-2) D-Glucose + Cellobiose (R02887, EC 3.2.1.21). Catalysed by beta-glucosidase: P8S53_15870.
  Maltose => D-Glucose. Maltose + H2O <=> 2 D-Glucose (R00028, EC 3.2.1.20). Catalysed by alpha-glucosidase: P8S53_07620, P8S53_17650.
  Sucrose => D-Glucose + D-Fructose. Sucrose + H2O <=> D-Fructose + D-Glucose (R00801, EC 3.2.1.20). Catalysed by alpha-glucosidase: P8S53_07620, P8S53_17650.
  D-Fructose => D-Fructose 6-phosphate. ATP + D-Fructose <=> ADP + D-Fructose 6-phosphate (R00760, EC 2.7.1.4). Catalysed by fructokinase: P8S53_10160.
  UDP-glucose => Cellulose. UDP-glucose + Cellulose <=> UDP + Cellulose (R02889, EC 2.4.1.12). Catalysed by cellulose synthase (UDP-forming): bcsA (P8S53_00125), bcsA (P8S53_12960).
  beta-D-Glucoside => D-Glucose. beta-D-Glucoside + H2O <=> D-Glucose + ROH (R03527, EC 3.2.1.21). Catalysed by beta-glucosidase: P8S53_15870.
